Pathway: Amino sugar and nucleotide sugar metabolism - Rousettus aegyptiacus (Egyptian rousette)
KEGG pathway ray00520
Organism: Rousettus aegyptiacus (Egyptian rousette) (Eukaryotes > Animals > Mammals > Chiroptera)
Derived from the reference map by orthology, which does not show that the pathway is active here.
Class: Metabolism > Carbohydrate metabolism

UDP-GlcNAc biosynthesis, eukaryotes, Fru-6P => UDP-GlcNAc (module M00892, complete in this genome)
(1) D-Fructose 6-phosphate => D-Glucosamine 6-phosphate. L-Glutamine + D-Fructose 6-phosphate <=> L-Glutamate + D-Glucosamine 6-phosphate (R00768, EC 2.6.1.16). Catalysed by glutamine---fructose-6-phosphate transaminase (isomerizing): GFPT2 (107512329), GFPT1 (107501869).
(2) D-Glucosamine 6-phosphate => N-Acetyl-D-glucosamine 6-phosphate. Acetyl-CoA + D-Glucosamine 6-phosphate <=> CoA + N-Acetyl-D-glucosamine 6-phosphate (R02058, EC 2.3.1.4). Catalysed by glucosamine-phosphate N-acetyltransferase: GNPNAT1 (107498121).
(3) N-Acetyl-D-glucosamine 6-phosphate <=> N-Acetyl-alpha-D-glucosamine 1-phosphate (R08193, EC 5.4.2.3). Catalysed by phosphoacetylglucosamine mutase: PGM3 (107497126).
(4) N-Acetyl-alpha-D-glucosamine 1-phosphate => UDP-N-acetyl-alpha-D-glucosamine. UTP + N-Acetyl-alpha-D-glucosamine 1-phosphate <=> Diphosphate + UDP-N-acetyl-alpha-D-glucosamine (R00416, EC 2.7.7.23). Catalysed by UDP-N-acetylglucosamine/UDP-N-acetylgalactosamine diphosphorylase: UAP1L1 (107503108), UAP1 (107502479).

UDP-Glc biosynthesis, Glc => UDP-Glc (module M00549, complete in this genome)
(1) alpha-D-Glucose => alpha-D-Glucose 6-phosphate. ATP + alpha-D-Glucose <=> ADP + alpha-D-Glucose 6-phosphate (R01786, EC 2.7.1.1, 2.7.1.2). Catalysed by hexokinase: HK3 (107517523), HK2 (107502916), HK1 (107504088), HKDC1 (107504095); glucokinase: GCK (107512383).
(2) alpha-D-Glucose 6-phosphate <=> D-Glucose 1-phosphate. D-Glucose 1-phosphate <=> alpha-D-Glucose 6-phosphate (R00959, EC 5.4.2.2). Catalysed by phosphoglucomutase: PGM1 (107508518); phosphoglucomutase / phosphopentomutase: PGM2 (107508731).
(3) D-Glucose 1-phosphate <=> UDP-glucose. UTP + D-Glucose 1-phosphate <=> Diphosphate + UDP-glucose (R00289, EC 2.7.7.9). Catalysed by UTP--glucose-1-phosphate uridylyltransferase: UGP2 (107518306).

GDP-Man biosynthesis, Man => GDP-Man (module M01015, complete in this genome)
(1) D-Mannose => D-Mannose 6-phosphate. ATP + D-Mannose <=> ADP + D-Mannose 6-phosphate (R01326, EC 2.7.1.1). Catalysed by hexokinase: HK3, HK2, HK1, HKDC1.
(2) D-Mannose 6-phosphate <=> D-Mannose 1-phosphate (R01818, EC 5.4.2.8). Catalysed by phosphomannomutase: PMM1 (107505583), PMM2 (107515373).
(3) D-Mannose 1-phosphate <=> GDP-mannose. GTP + D-Mannose 1-phosphate <=> Diphosphate + GDP-mannose (R00885, EC 2.7.7.13). Catalysed by mannose-1-phosphate guanylyltransferase: GMPPA (107516775), GMPPB (107513360).

UDP-Gal biosynthesis, Gal => UDP-Gal (module M00554, complete in this genome)
(1) alpha-D-Galactose => alpha-D-Galactose 1-phosphate. ATP + alpha-D-Galactose <=> ADP + alpha-D-Galactose 1-phosphate (R01092, EC 2.7.1.6). Catalysed by galactokinase: GALK1 (107501541).
(2) alpha-D-Galactose 1-phosphate <=> UDP-alpha-D-galactose. UDP-glucose + alpha-D-Galactose 1-phosphate <=> D-Glucose 1-phosphate + UDP-alpha-D-galactose (R00955, EC 2.7.7.12). Catalysed by UDPglucose--hexose-1-phosphate uridylyltransferase: GALT (107502843).

GDP-L-Fuc biosynthesis, L-Fuc => GDP-L-Fuc (module M01001, complete in this genome)
(1) L-Fucose => L-Fucose 1-phosphate. ATP + L-Fucose <=> ADP + L-Fucose 1-phosphate (R03161, EC 2.7.1.52). Catalysed by fucokinase: FCSK (107520544).
(2) L-Fucose 1-phosphate <=> GDP-L-fucose. GTP + L-Fucose 1-phosphate <=> Diphosphate + GDP-L-fucose (R01951, EC 2.7.7.30). Catalysed by fucose-1-phosphate guanylyltransferase: FPGT (107511006).

UDP-Xyl/L-Ara biosynthesis, UDP-Glc => UDP-Xyl => UDP-L-Ala (module M00997, partly present)
(1) UDP-glucose => UDP-glucuronate. UDP-glucose + H2O + 2 NAD+ <=> UDP-glucuronate + 2 NADH + 2 H+ (R00286, EC 1.1.1.22). Catalysed by UDPglucose 6-dehydrogenase: UGDH (107497764).
(2) UDP-glucuronate => UDP-D-xylose. UDP-glucuronate <=> UDP-D-xylose + CO2 (R01384, EC 4.1.1.35). Catalysed by UDP-glucuronate decarboxylase: UXS1 (107509614).
(3) UDP-D-xylose <=> UDP-L-arabinose. Reaction R01473. No gene is listed for this step.

Further reactions
* N-Acetyl-alpha-D-galactosamine 1-phosphate <=> UDP-N-acetyl-D-galactosamine. UTP + N-Acetyl-alpha-D-galactosamine 1-phosphate <=> Diphosphate + UDP-N-acetyl-D-galactosamine (R10183, EC 2.7.7.83). Catalysed by UDP-N-acetylglucosamine/UDP-N-acetylgalactosamine diphosphorylase: UAP1L1, UAP1.
* N-Acetyl-D-glucosamine => N-Acetyl-D-glucosamine 6-phosphate. ATP + N-Acetyl-D-glucosamine <=> ADP + N-Acetyl-D-glucosamine 6-phosphate (R01201, EC 2.7.1.59). Catalysed by N-acetylglucosamine kinase: NAGK (107516189).
* D-Fructose 6-phosphate <=> D-Mannose 6-phosphate. D-Mannose 6-phosphate <=> D-Fructose 6-phosphate (R00772, EC 5.3.1.8). Catalysed by mannose-6-phosphate isomerase: MPI (107510526).
* UDP-glucose <=> UDP-alpha-D-galactose (R00291, EC 5.1.3.2). Catalysed by UDP-glucose 4-epimerase: GALE (107501013).
* D-Glucosamine 6-phosphate => D-Fructose 6-phosphate. D-Glucosamine 6-phosphate + H2O <=> D-Fructose 6-phosphate + Ammonia (R00765, EC 3.5.99.6). Catalysed by glucosamine-6-phosphate deaminase: GNPDA2 (107503936), 107510354, GNPDA1 (107499687).
* Chitin => N-Acetyl-D-glucosamine. Chitin + H2O <=> N-Acetyl-D-glucosamine + Chitin (R01206, EC 3.2.1.14). Catalysed by chitinase: CHIA (107516107).
* N-Acetyl-D-glucosamine <=> N-Acetyl-D-mannosamine (R01207, EC 5.1.3.8). Catalysed by N-acylglucosamine 2-epimerase: RENBP (107517748).
* N-Acetyl-D-mannosamine => N-Acetyl-D-mannosamine 6-phosphate. ATP + N-Acetyl-D-mannosamine <=> ADP + N-Acetyl-D-mannosamine 6-phosphate (R02705, EC 2.7.1.60). Catalysed by bifunctional UDP-N-acetylglucosamine 2-epimerase / N-acetylmannosamine kinase: GNE (107502823).
* N-Acetyl-D-glucosamine 6-phosphate => D-Glucosamine 6-phosphate. N-Acetyl-D-glucosamine 6-phosphate + H2O <=> D-Glucosamine 6-phosphate + Acetate (R02059, EC 3.5.1.25). Catalysed by N-acetylglucosamine-6-phosphate deacetylase: AMDHD2 (107506033).
* D-Glucosamine => D-Glucosamine 6-phosphate. ATP + D-Glucosamine <=> ADP + D-Glucosamine 6-phosphate (R01961, EC 2.7.1.1). Catalysed by hexokinase: HK3, HK2, HK1, HKDC1.
* Chitin => Chitobiose. Chitin + H2O <=> Chitobiose + Chitin (R02334, EC 3.2.1.14). Catalysed by chitinase: CHIA.
* Chitobiose => N-Acetyl-D-glucosamine. Chitobiose + H2O <=> 2 N-Acetyl-D-glucosamine (R00022, EC 3.2.1.52). Catalysed by hexosaminidase: HEXA (107501116), HEXB (107498722).
* alpha-D-Glucose 6-phosphate <=> beta-D-Fructose 6-phosphate (R02740, EC 5.3.1.9). Catalysed by glucose-6-phosphate isomerase: GPI (107521416).
* alpha-D-Glucose 6-phosphate <=> D-Fructose 6-phosphate (R13199, EC 5.3.1.9). Catalysed by glucose-6-phosphate isomerase: GPI.
* GDP-L-fucose <=> GDP-4-dehydro-6-deoxy-D-mannose. GDP-L-fucose + NADP+ <=> GDP-4-dehydro-6-deoxy-D-mannose + NADPH + H+ (R05692, EC 1.1.1.271). Catalysed by GDP-L-fucose synthase: GFUS (107507888).
* D-Fructose => D-Fructose 6-phosphate. ATP + D-Fructose <=> ADP + D-Fructose 6-phosphate (R00760, EC 2.7.1.1). Catalysed by hexokinase: HK3, HK2, HK1, HKDC1.
* N-Acetyl-D-galactosamine => N-Acetyl-alpha-D-galactosamine 1-phosphate. N-Acetyl-D-galactosamine + ATP <=> N-Acetyl-alpha-D-galactosamine 1-phosphate + ADP (R08967, EC 2.7.1.157). Catalysed by N-acetylgalactosamine kinase: GALK2 (107501958).

Other genes on the map
* NANS (107511690): sialic acid synthase [K05304; EC 2.5.1.56, 2.5.1.57, 2.5.1.132]
* NANP (107499916): N-acylneuraminate-9-phosphatase [K01097; EC 3.1.3.29]
* NPL (107511289): N-acetylneuraminate lyase [K01639; EC 4.1.3.3]
* CMAS (107508579): N-acylneuraminate cytidylyltransferase [K21749; EC 2.7.7.43, 2.7.7.92]
* 107508867: cytidine monophosphate-N-acetylneuraminic acid hydroxylase [K08080; EC 1.14.18.2]
* 107502994: NADH-cytochrome b5 reductase 1 isoform X1 [K00326; EC 1.6.2.2]
* 107499139: NADH-cytochrome b5 reductase 2 isoform X1 [K00326; EC 1.6.2.2]
* 107505560: NADH-cytochrome b5 reductase 3 isoform X1 [K00326; EC 1.6.2.2]
* 107497121: cytochrome b5 reductase 4 isoform X1 [K00326; EC 1.6.2.2]
* CYB5R5 (107497962): NADH-cytochrome b5 reductase-like isoform X1 [K00326; EC 1.6.2.2]
* GMDS (107499780): GDP-mannose 4,6 dehydratase isoform X1 [K01711; EC 4.2.1.47]

Compounds on the reference map, across all species
UDP-glucose; D-Glucose; UDP-N-acetyl-alpha-D-glucosamine; UDP-alpha-D-galactose; D-Fructose 6-phosphate; D-Fructose; GDP-mannose; D-Glucose 1-phosphate; CMP-N-acetylneuraminate; N-Acetyl-D-glucosamine; D-Mannose; UDP-glucuronate; D-Xylose; UDP-D-xylose; D-Glucuronate; UDP-N-acetyl-D-galactosamine; D-Arabinose; L-Arabinose; alpha-D-Glucose; N-Acetylneuraminate; D-Mannose 6-phosphate; GDP-L-fucose; D-Glucosamine; D-Galacturonate; D-Glucosamine 6-phosphate; N-Acetyl-D-glucosamine 6-phosphate; GDP-glucose; alpha-D-Galactose 1-phosphate; Chitin; ADP-glucose; CDP-glucose; UDP-D-galacturonate; D-Mannose 1-phosphate; N-Acetyl-D-mannosamine; alpha-D-Glucose 6-phosphate; Pectin; Chitosan; UDP-L-arabinose; GDP-D-mannuronate; alpha-D-Galactose; Ferricytochrome b5; Ferrocytochrome b5; L-Fucose; UDP-N-acetylmuramate; N-Acetyl-D-galactosamine; UDP-N-acetyl-D-mannosamine; CDP-4-dehydro-6-deoxy-D-glucose; GDP-4-dehydro-6-deoxy-D-mannose; UDP-apiose; Chitobiose; CDP-abequose; UDP-L-rhamnose; GDP-L-galactose; 1,4-beta-D-Xylan; Arabinan; N-Acetylmuramate; GDP-6-deoxy-D-talose; L-Fucose 1-phosphate; GDP-6-deoxy-D-mannose; N-Glycoloyl-neuraminate; CDP-3,6-dideoxy-D-glucose; CDP-3,6-dideoxy-D-mannose; CMP-N-glycoloylneuraminate; UDP-alpha-D-galactofuranose; beta-L-Arabinose 1-phosphate; 1-Phospho-alpha-D-galacturonate; UDP-4-dehydro-6-deoxy-D-glucose; N-Acetyl-D-mannosamine 6-phosphate; CDP-4-dehydro-3,6-dideoxy-D-glucose; N-Acetyl-alpha-D-glucosamine 1-phosphate; UDP-N-acetyl-2-amino-2-deoxy-D-glucuronate; UDP-2-acetamido-4-dehydro-2,6-dideoxyglucose; UDP-2-acetamido-4-amino-2,4,6-trideoxy-alpha-D-glucose; UDP-N-acetyl-3-(1-carboxyvinyl)-D-glucosamine; D-Glucuronate 1-phosphate; D-Glucosaminide; alpha-D-Glucosamine 1-phosphate; UDP-N-acetyl-D-mannosaminouronate; N-Acetylneuraminate 9-phosphate; D-Galactosamine 6-phosphate; UDP-6-sulfoquinovose; UDP-N-acetyl-D-galactosaminuronic acid; GDP-L-gulose; UDP-L-Ara4N; UDP-L-Ara4FN; UDP-L-Ara4O; Undecaprenyl phosphate alpha-L-Ara4FN; Undecaprenyl phosphate alpha-L-Ara4N; alpha-D-Arabinopyranose 1-phosphate; N-Acetylmuramic acid 6-phosphate; GDP-D-arabinopyranose; CDP-4-dehydro-3,6-dideoxy-D-glucose epimer; CDP-ascarylose; UDP-4-keto-rhamnose; N-Acetyl-alpha-D-galactosamine 1-phosphate; UDP-L-arabinofuranose; UDP-2,3-diacetamido-2,3-dideoxy-alpha-D-glucuronate; UDP-2,3-diacetamido-2,3-dideoxy-alpha-D-mannuronate; 1,6-Anhydro-N-acetyl-beta-muramate; UDP-2-acetamido-2,6-dideoxy-beta-L-arabino-hexos-4-ulose; UDP-4-amino-4,6-dideoxy-N-acetyl-beta-L-altrosamine; UDP-2,4-bis(acetamido)-2,4,6-trideoxy-beta-L-altropyranose; 2,4-Bis(acetamido)-2,4,6-trideoxy-beta-L-altropyranose; Pseudaminic acid; CMP-pseudaminic acid; UDP-N,N'-diacetylbacillosamine; UDP-2-acetamido-3-amino-2,3-dideoxy-alpha-D-glucuronate; UDP-2-acetamido-2-deoxy-alpha-D-ribo-hex-3-uluronate; N,N'-Diacetyllegionaminate; CMP-N,N'-diacetyllegionaminate; 2,4-Diacetamido-2,4,6-trideoxy-D-mannopyranose; GDP-4-amino-4,6-dideoxy-alpha-D-mannose; GDP-4-acetamido-4,6-dideoxy-alpha-D-mannose; 3-Deoxy-D-glycero-D-galacto-non-2-ulopyranosonate; N-Acetylmuramic acid alpha-1-phosphate; 3-Deoxy-D-glycero-D-galacto-non-2-ulopyranosonate 9-phosphate; CMP-3-deoxy-D-glycero-D-galacto-non-2-ulopyranosonate; alpha-D-Galactosamine 1-phosphate

Modules complete in this genome
* UDP-Glc biosynthesis, Glc => UDP-Glc (M00549)
* UDP-Gal biosynthesis, Gal => UDP-Gal (M00554)
* UDP-GlcNAc biosynthesis, eukaryotes, Fru-6P => UDP-GlcNAc (M00892)
* UDP-GlcNAc biosynthesis, GlcNAc => UDP-GlcNAc (M01003)
* GDP-Man biosynthesis, Man => GDP-Man (M01015)
* GDP-L-Fuc biosynthesis, L-Fuc => GDP-L-Fuc (M01001)
* GDP-Man biosynthesis, Fru-6P => GDP-Man (M01000)

Related pathways
* Glycolysis / Gluconeogenesis; Pentose and glucuronate interconversions; Fructose and mannose metabolism; Galactose metabolism; Ascorbate and aldarate metabolism; Starch and sucrose metabolism; N-Glycan biosynthesis; Neomycin, kanamycin and gentamicin biosynthesis
